Carbohydrate-active enzymes of one genome, by CAZy family (locus or protein name [GenBank protein]).
Glycoside Hydrolases (GH) in 21 proteins; GlycosylTransferases (GT) in 24 proteins; Polysaccharide Lyases (PL) in 1 proteins; Carbohydrate Esterases (CE) in 3 proteins; Carbohydrate-Binding Modules (CBM) in 5 proteins

GH3 (3): AAGU41_14465 (fragment) [XHQ15696.1]; AAGU41_08220 (NagZ) [XHQ17620.1]; AAGU41_11905 (BglX) [XHQ15278.1]
GH4 (2): AAGU41_15275 [XHQ15835.1]; AAGU41_08080 [XHQ17597.1]
GH18+GH18 (1): AAGU41_09785 [XHQ14916.1]
GH20 (1): AAGU41_13035 [XHQ17892.1]
GH23 (4): AAGU41_04250 (MltF) [XHQ16974.1]; AAGU41_03045 (SltY) [XHQ17762.1]; AAGU41_07920 [XHQ17573.1]; AAGU41_01660 (MltC) [XHQ16522.1]
GH23+CBM50+CBM50 (1): AAGU41_14250 (MltD) [XHQ15669.1]
GH73 (1): AAGU41_06190 (FlgJ) [XHQ17289.1]
GH77 (1): AAGU41_16470 (MalQ) [XHQ16048.1]
GH102 (1): AAGU41_03940 (MltA) [XHQ16918.1]
GH103 (1): AAGU41_12485 (MltB) [XHQ15376.1]
GH105 (1): AAGU41_12585 [XHQ15396.1]
GH108 (2): AAGU41_10220 [XHQ14980.1]; AAGU41_09110 [XHQ14806.1]
GH186 (1): AAGU41_05770 [XHQ17225.1]
GT2 (3): AAGU41_06470 (ArnC) [XHQ17335.1]; AAGU41_00265 [XHQ16298.1]; AAGU41_05775 (MdoH) [XHQ17226.1]
GT4 (5): AAGU41_00300 [XHQ16305.1]; AAGU41_00295 (fragment) [XHQ16304.1]; AAGU41_05950 [XHQ17255.1]; AAGU41_05955 [XHQ17256.1]; AAGU41_00275 [XHQ16300.1]
GT9 (1): AAGU41_00315 (RfaF) [XHQ16308.1]
GT19 (1): AAGU41_04095 (LpxB) [XHQ16949.1]
GT25 (1): AAGU41_05945 [XHQ17254.1]
GT26 (1): AAGU41_00485 (WecG) [XHQ16337.1]
GT28 (1): AAGU41_03560 (MurG) [XHQ16853.1]
GT30 (1): AAGU41_00270 (WaaA) [XHQ16299.1]
GT35 (2): AAGU41_16465 (MalP) [XHQ16047.1]; AAGU41_16500 (GlgP) [XHQ17929.1]
GT51 (1): AAGU41_03835 (MrcB) [XHQ16902.1]
GT52 (1): AAGU41_05980 [XHQ17261.1]
GT56 (1): AAGU41_00475 [XHQ16335.1]
GT83 (1): AAGU41_06485 (ArnT) [XHQ17338.1]
GT119 (2): AAGU41_13225 (MrdB) [XHQ15493.1]; AAGU41_03555 (FtsW) [XHQ17768.1]
GT120 (1): AAGU41_00480 (WzyE) [XHQ16336.1]
GT121 (1): AAGU41_00305 [XHQ16306.1]
PL8 (1): AAGU41_14710 [XHQ15741.1]
CE9 (2): AAGU41_13065 (NagA) [XHQ15470.1]; AAGU41_12590 (NagA) [XHQ15397.1]
CE11 (1): AAGU41_03590 (LpxC) [XHQ16859.1]
CBM48+GH13 (1): AAGU41_16480 (GlgB) [XHQ16050.1]
CBM50 (2): AAGU41_07230 (MepM) [XHQ17455.1]; AAGU41_14500 (NlpD) [XHQ17907.1]
CBM50+CBM50 (1): AAGU41_02030 (AmiB) [XHQ17752.1]

This is Edwardsiella ictaluri Ei-255.